Purine metabolism - Rickettsia canadensis CA410
KEGG pathway rcc00230
Organism: Rickettsia canadensis CA410 (Prokaryotes > Bacteria > Alphaproteobacteria > Rickettsia)
Derived from the reference map by orthology, which does not show that the pathway is active here.
Class: Metabolism > Nucleotide metabolism

[Deoxyribonucleotide biosynthesis, ADP/GDP/CDP/UDP => dATP/dGTP/dCTP/dUTP (module M00053, complete in this genome)]
1. ADP => dADP. dADP + Thioredoxin disulfide + H2O <=> Thioredoxin + ADP (R02017, EC 1.17.4.1). Catalysed by ribonucleoside-diphosphate reductase alpha chain: RCA_02705; ribonucleoside-diphosphate reductase beta chain: nrdF (RCA_02700).
2. dADP <=> dATP. ATP + dADP <=> ADP + dATP (R01137, EC 2.7.4.6). Catalysed by nucleoside-diphosphate kinase: ndk (RCA_00250).
3. New starting compound: GDP => dGDP. dGDP + Thioredoxin disulfide + H2O <=> GDP + Thioredoxin (R02019, EC 1.17.4.1). Catalysed by ribonucleoside-diphosphate reductase alpha chain: RCA_02705; ribonucleoside-diphosphate reductase beta chain: nrdF.
4. dGDP <=> dGTP. ATP + dGDP <=> ADP + dGTP (R01857, EC 2.7.4.6). Catalysed by nucleoside-diphosphate kinase: ndk.
5. New starting compound: CDP => dCDP. dCDP + Thioredoxin disulfide + H2O <=> Thioredoxin + CDP (R02024, EC 1.17.4.1). Catalysed by ribonucleoside-diphosphate reductase alpha chain: RCA_02705; ribonucleoside-diphosphate reductase beta chain: nrdF.
6. dCDP => dCTP. ATP + dCDP <=> ADP + dCTP (R02326, EC 2.7.4.6). Catalysed by nucleoside-diphosphate kinase: ndk.
7. New starting compound: UDP => dUDP. dUDP + Thioredoxin disulfide + H2O <=> Thioredoxin + UDP (R02018, EC 1.17.4.1). Catalysed by ribonucleoside-diphosphate reductase alpha chain: RCA_02705; ribonucleoside-diphosphate reductase beta chain: nrdF.
8. dUDP => dUTP. ATP + dUDP <=> ADP + dUTP (R02331, EC 2.7.4.6). Catalysed by nucleoside-diphosphate kinase: ndk.

[Adenine ribonucleotide biosynthesis, IMP => ADP,ATP (module M00049, partly present)]
1. IMP => N6-(1,2-Dicarboxyethyl)-AMP. Reaction R01135. No gene is listed for this step.
2. N6-(1,2-Dicarboxyethyl)-AMP => AMP. Reaction R01083. No gene is listed for this step.
3. AMP <=> ADP. ATP + AMP <=> 2 ADP (R00127, EC 2.7.4.3). Catalysed by adenylate kinase: adk (RCA_03915).
4. ADP <=> ATP. ATP + NDP <=> ADP + Nucleoside triphosphate (R00331, EC 2.7.4.6). Catalysed by nucleoside-diphosphate kinase: ndk.

[Guanine ribonucleotide biosynthesis, IMP => GDP,GTP (module M00050, partly present)]
1. IMP => Xanthosine 5'-phosphate. Reaction R01130. No gene is listed for this step.
2. Xanthosine 5'-phosphate => GMP. Reaction R01230 or R01231. No gene is listed for this step.
3. GMP <=> GDP. ATP + GMP <=> ADP + GDP (R00332, EC 2.7.4.8). Catalysed by guanylate kinase: gmk (RCA_04555).
4. GDP <=> GTP. ATP + GDP <=> ADP + GTP (R00330, EC 2.7.4.6). Catalysed by nucleoside-diphosphate kinase: ndk.

[Further reactions]
- 1-(5-Phospho-D-ribosyl)-5-amino-4-imidazolecarboxylate <=> 1-(5'-Phosphoribosyl)-5-amino-4-(N-succinocarboxamide)-imidazole. ATP + 1-(5-Phospho-D-ribosyl)-5-amino-4-imidazolecarboxylate + L-Aspartate <=> ADP + Orthophosphate + 1-(5'-Phosphoribosyl)-5-amino-4-(N-succinocarboxamide)-imidazole (R04591, EC 6.3.2.6). Catalysed by phosphoribosylaminoimidazole-succinocarboxamide synthase: RCA_01180.
- Adenosine => Inosine. Adenosine + H2O <=> Inosine + Ammonia (R01560, EC 3.5.4.4). Catalysed by purine-nucleoside/S-methyl-5'-thioadenosine phosphorylase / adenosine deaminase: RCA_02620.
- Inosine <=> Hypoxanthine. Inosine + Orthophosphate <=> Hypoxanthine + alpha-D-Ribose 1-phosphate (R01863, EC 2.4.2.1). Catalysed by purine-nucleoside/S-methyl-5'-thioadenosine phosphorylase / adenosine deaminase: RCA_02620.
- Guanosine <=> Guanine. Guanosine + Orthophosphate <=> Guanine + alpha-D-Ribose 1-phosphate (R02147, EC 2.4.2.1). Catalysed by purine-nucleoside/S-methyl-5'-thioadenosine phosphorylase / adenosine deaminase: RCA_02620.
- dAMP <=> dADP. ATP + dAMP <=> ADP + dADP (R01547, EC 2.7.4.3). Catalysed by adenylate kinase: adk.
- Adenosine <=> Adenine. Adenosine + Orthophosphate <=> Adenine + alpha-D-Ribose 1-phosphate (R01561, EC 2.4.2.1). Catalysed by purine-nucleoside/S-methyl-5'-thioadenosine phosphorylase / adenosine deaminase: RCA_02620.
- dGMP <=> dGDP. ATP + dGMP <=> ADP + dGDP (R02090, EC 2.7.4.8). Catalysed by guanylate kinase: gmk.
- dZMP => dZDP. dZMP + ATP <=> dZDP + ADP (R12852, EC 2.7.4.8). Catalysed by guanylate kinase: gmk.
- dZDP => dZTP. dZDP + ATP <=> dZTP + ADP (R12853, EC 2.7.4.6). Catalysed by nucleoside-diphosphate kinase: ndk.
- dGTP => Deoxyguanosine. dGTP + H2O <=> Deoxyguanosine + Triphosphate (R01856, EC 3.1.5.1). Catalysed by dGTPase: RCA_00295.
- Guanosine 3'-diphosphate 5'-triphosphate <=> Guanosine 3',5'-bis(diphosphate). Guanosine 3'-diphosphate 5'-triphosphate + H2O <=> Guanosine 3',5'-bis(diphosphate) + Orthophosphate (R03409, EC 3.6.1.11, 3.6.1.40). Catalysed by exopolyphosphatase / guanosine-5'-triphosphate,3'-diphosphate pyrophosphatase: RCA_03800.
- Guanosine 3',5'-bis(diphosphate) <=> GDP. Guanosine 3',5'-bis(diphosphate) + H2O <=> GDP + Diphosphate (R00336, EC 3.1.7.2). Catalysed by guanosine-3',5'-bis(diphosphate) 3'-pyrophosphohydrolase: RCA_02430.
- IDP <=> ITP. ATP + IDP <=> ADP + ITP (R00722, EC 2.7.4.6). Catalysed by nucleoside-diphosphate kinase: ndk.
- dIDP <=> dITP. ATP + dIDP <=> ADP + dITP (R03530, EC 2.7.4.6). Catalysed by nucleoside-diphosphate kinase: ndk.

[Modules complete in this genome]
- Deoxyribonucleotide biosynthesis, ADP/GDP/CDP/UDP => dATP/dGTP/dCTP/dUTP (M00053)
